# Peroxisome - Rhodobacter capsulatus
KEGG pathway rcp04146
Organism: Rhodobacter capsulatus (Prokaryotes > Bacteria > Alphaproteobacteria > Rhodobacter)
The steps and any description are KEGG's general ones. This genome's genes are matched to them by orthology.
Class: Cellular Processes > Transport and catabolism

Genes:
  mcr (RCAP_rcc01742): alpha-methylacyl-CoA racemase [K01796; EC 5.1.99.4]
  RCAP_rcc03426: AMP-dependent synthetase and ligase family protein [K01897; EC 6.2.1.3]
  nudC (RCAP_rcc02504): NAD(+) diphosphatase [K03426; EC 3.6.1.22]
  RCAP_rcc03109: serine--glyoxylate aminotransferase/alanine--glyoxylate aminotransferase/serine--pyruvate aminotransferase [K00830; EC 2.6.1.44, 2.6.1.45, 2.6.1.51]
  icd (RCAP_rcc01887): isocitrate dehydrogenase (NADP(+)) [K00031; EC 1.1.1.42]
  hmgL (RCAP_rcc01515): hydroxymethylglutaryl-CoA lyase [K01640; EC 4.1.3.4]
  sodB (RCAP_rcc02311): superoxide dismutase (Fe) [K04564; EC 1.15.1.1]
